Galactose metabolism - Raphidiopsis curvata
KEGG pathway rcs00052
Organism: Raphidiopsis curvata (Prokaryotes > Bacteria > Cyanobacteriota > Raphidiopsis)
Genes are placed on KEGG's reference pathway by orthology. The organism may not use every step.
Class: Metabolism > Carbohydrate metabolism

## Reactions
  UDP-alpha-D-galactose <=> UDP-glucose. UDP-glucose <=> UDP-alpha-D-galactose (R00291, EC 5.1.3.2). Catalysed by UDP-glucose 4-epimerase: NIES932_09350, NIES932_28470.
  D-Tagatose 6-phosphate <=> D-Tagatose 1,6-bisphosphate. D-Tagatose 6-phosphate + ATP <=> D-Tagatose 1,6-bisphosphate + ADP (R03236, EC 2.7.1.11). Catalysed by ATP-dependent phosphofructokinase / diphosphate-dependent phosphofructokinase: NIES932_23920.
  alpha-D-Glucose <=> alpha-D-Glucose 6-phosphate. ATP + alpha-D-Glucose <=> ADP + alpha-D-Glucose 6-phosphate (R01786, EC 2.7.1.2). Catalysed by glucokinase: NIES932_24040; glucokinase: NIES932_26790.

## Other genes on the map
  NIES932_28200: UDP-glucose 4-epimerase
